Organism: Mus musculus (translated from human by orthology)
Evidence: text mining, prediction, high-throughput screens or automatic expansion of pathway diagrams; not curated as such by hand

Text-mined or predicted regulation:
- Transcription factors without a cited paper, each regulates transcription of [this gene product]: Bhlhe22, Nfkb2 [ReMap, DoRothEA confidence D]; Ctcf [ENCODE-distal, PAZAR, DoRothEA confidence D]; Ebf1, Ep300, Jund, Mef2a, Nanog, Rad21, Sp1, Taf7, Tcf12 [ENCODE-distal]; Egr1, Ets1, Gata2, Hnf4a, Stat1 [PAZAR, DoRothEA confidence D]; Mef2c [ENCODE-distal, ReMap, DoRothEA confidence D]; Spi1 [ENCODE-distal, ENCODE-proximal]

Target: Cxcr3
Identifier: O88410
Protein name: C-X-C chemokine receptor type 3